One subsystem of EMBL GEMs Porphyromonas levii DSM 23370, a genome-scale metabolic model of Porphyromonas levii DSM 23370: 7 reactions and 8 genes.
The model file names no subsystems; reactions are grouped by the subsystem or pathway that their identifiers have in BiGG, VMH, KEGG or MetaCyc, so a group may be only a fragment of its pathway.

1. Alanyl aminopeptidase (cys-gly), EC 3.4.13.18
   Cys-Gly + H2O → L-Cysteine + Glycine  (cytosol)
   Genes: WP_018357692.1

2. Sulfate adenyltransferase, EC 2.7.7.4
   ATP + GTP + H2O + Sulfate → Adenosine 5'-phosphosulfate + GDP + Phosphate + Diphosphate  (cytosol)
   Genes: tuf [WP_018357745_1]

3. Adenylyl-sulfate kinase, EC 2.7.1.25
   Adenosine 5'-phosphosulfate + ATP → ADP + H+ + 3'-Phosphoadenylyl sulfate  (cytosol)
   Genes: WP_018357312.1

4. Phosphoadenylyl-sulfate reductase (thioredoxin), EC 1.8.4.8
   3'-Phosphoadenylyl sulfate + Reduced thioredoxin → 2 H+ + Adenosine 3',5'-bisphosphate + Sulfite + Oxidized thioredoxin  (cytosol)
   Genes: WP_018358852.1

5. 3',5'-bisphosphate nucleotidase, EC 3.1.3.7
   H2O + Adenosine 3',5'-bisphosphate → AMP + Phosphate  (cytosol)
   Genes: surE [WP_018358298_1]

6. Serine O-acetyltransferase, EC 2.3.1.30
   Acetyl-CoA + L-Serine ⇌ O-Acetyl-L-serine + CoA  (cytosol)
   Genes: WP_018357329.1 or IX315_RS08325 [WP_018358319_1]

7. Cysteine synthase, EC 2.5.1.65
   O-Acetyl-L-serine + Hydrogen sulfide → Acetate + L-Cysteine + H+  (cytosol)
   Genes: WP_018357346.1

Genes: WP_018357312.1, WP_018357692.1, surE, WP_018357346.1, WP_018358852.1, tuf, WP_018357329.1, IX315_RS08325

Subsystem: Cysteine Metabolism